L-histidine biosynthesis in Azospirillum cavernae

Class: Amino-acid biosynthesis. Proteins placed by automatic annotation (unreviewed entries).

Sub-pathway: L-histidine from 5-phospho-alpha-D-ribose 1-diphosphate
Step 1 of 9: ATP phosphoribosyltransferase (EC 2.4.2.17). Genes: hisG (D3877_20480, A0A418VRT7)
  1-(5-phospho-beta-D-ribosyl)-ATP + diphosphate = 5-phospho-alpha-D-ribose 1-diphosphate + ATP [RHEA:18473]
Step 2 of 9: phosphoribosyl-ATP diphosphatase (EC 3.6.1.31). Genes: hisE (D3877_14970, A0A418VWE4), hisE (D3877_04685, A0A418W1L0), hisE (D3877_10950, A0A418W4M7)
  1-(5-phospho-beta-D-ribosyl)-ATP + H2O = 1-(5-phospho-beta-D-ribosyl)-5'-AMP + diphosphate + H(+) [RHEA:22828]
Step 3 of 9: phosphoribosyl-AMP cyclohydrolase (EC 3.5.4.19); phosphoribosyl-ATP diphosphatase (EC 3.6.1.31). Genes: hisI (D3877_05070, A0A418W1U2)
  1-(5-phospho-beta-D-ribosyl)-5'-AMP + H2O = 1-(5-phospho-beta-D-ribosyl)-5-[(5-phospho-beta-D-ribosylamino)methylideneamino]imidazole-4-carboxamide [RHEA:20049]
  1-(5-phospho-beta-D-ribosyl)-ATP + H2O = 1-(5-phospho-beta-D-ribosyl)-5'-AMP + diphosphate + H(+) [RHEA:22828]
Step 4 of 9: 1-(5-phosphoribosyl)-5-[(5-phosphoribosylamino)methylideneamino]imidazole-4-carboxamide isomerase (EC 5.3.1.16). Genes: hisA (D3877_14960, A0A418VWC5)
  1-(5-phospho-beta-D-ribosyl)-5-[(5-phospho-beta-D-ribosylamino)methylideneamino]imidazole-4-carboxamide = 5-[(5-phospho-1-deoxy-D-ribulos-1-ylimino)methylamino]-1-(5-phospho-beta-D-ribosyl)imidazole-4-carboxamide [RHEA:15469]
Step 5 of 9: imidazole glycerol-phosphate synthase (EC 4.3.2.10). Genes: D3877_28360 (A0A418VKY0), hisF (D3877_14965, A0A418VWE5)
  5-[(5-phospho-1-deoxy-D-ribulos-1-ylimino)methylamino]-1-(5-phospho-beta-D-ribosyl)imidazole-4-carboxamide + L-glutamine = D-erythro-1-(imidazol-4-yl)glycerol 3-phosphate + 5-amino-1-(5-phospho-beta-D-ribosyl)imidazole-4-carboxamide + L-glutamate + H(+) [RHEA:24793]
Step 5 of 9: imidazole glycerol-phosphate synthase (EC 4.3.2.10); glutaminase (EC 3.5.1.2). Genes: hisH (D3877_28365, A0A418VL11), hisH (D3877_14950, A0A418VWB8)
  5-[(5-phospho-1-deoxy-D-ribulos-1-ylimino)methylamino]-1-(5-phospho-beta-D-ribosyl)imidazole-4-carboxamide + L-glutamine = D-erythro-1-(imidazol-4-yl)glycerol 3-phosphate + 5-amino-1-(5-phospho-beta-D-ribosyl)imidazole-4-carboxamide + L-glutamate + H(+) [RHEA:24793]
  L-glutamine + H2O = L-glutamate + NH4(+) [RHEA:15889]
Step 6 of 9: imidazoleglycerol-phosphate dehydratase (EC 4.2.1.19). Genes: hisB (D3877_14945, A0A418VWB3)
  D-erythro-1-(imidazol-4-yl)glycerol 3-phosphate = 3-(imidazol-4-yl)-2-oxopropyl phosphate + H2O [RHEA:11040]
Step 7 of 9: histidinol-phosphate transaminase (EC 2.6.1.9). Genes: hisC (D3877_27185, A0A418VMR0), hisC (D3877_05040, A0A418W225)
  L-histidinol phosphate + 2-oxoglutarate = 3-(imidazol-4-yl)-2-oxopropyl phosphate + L-glutamate [RHEA:23744]
Step 9 of 9: histidinol dehydrogenase (EC 1.1.1.23). Genes: hisD (D3877_20475, A0A418VRT0)
  L-histidinol + 2 NAD(+) + H2O = L-histidine + 2 NADH + 3 H(+) [RHEA:20641]

Not placed at a step:
Other members. Genes: hisZ (D3877_27775, A0A418VMZ6)
